One subsystem of AGORA2 Nocardioides massiliensis GD13, a genome-scale metabolic model of Nocardioides massiliensis GD13, version 2.01: 27 reactions and 18 genes.
Reactions are grouped by the subsystem they have in other AGORA2 strains.

reaction | equation | compartment | EC | gene rule | PMID
Cobinamide adenyltransferase | ATP + Cobinamide + H+ ⇌ Adenosyl cobinamide + triphosphate(5-) | cytoplasm | 2.5.1.17 | Nocardioides_massiliensis_GD13.RAST.CDS.1877 or Nocardioides_massiliensis_GD13.RAST.CDS.2957 | -
Adenosyl cobinamide kinase | Adenosyl cobinamide + ATP → Adenosyl cobinamide phosphate + ADP + H+ | cytoplasm | 2.7.1.156 | Nocardioides_massiliensis_GD13.RAST.CDS.2514 | -
Adenosyl cobinamide phosphate guanyltransferase | Adenosyl cobinamide phosphate + GTP + H+ → Adenosine-GDP-cobinamide + Diphosphate | cytoplasm | 2.7.1.156 | Nocardioides_massiliensis_GD13.RAST.CDS.2514 | -
Adenosylcobalamin 5-phosphate synthase | Adenosine-GDP-cobinamide + N1-(alpha-D-ribosyl)-5,6-dimethylbenzimidazole → Adenosylcobalamin + GMP + H+ | cytoplasm | 3.1.3.73 | Nocardioides_massiliensis_GD13.RAST.CDS.3025 | -
Adenosyl cobinamide kinase (GTP) | Adenosyl cobinamide + GTP → Adenosyl cobinamide phosphate + GDP + H+ | cytoplasm | 2.7.1.156 | Nocardioides_massiliensis_GD13.RAST.CDS.2514 | -
precorrin-2 C20-methyltransferase | S-Adenosyl-L-methionine + cobalt-precorrin 2 → S-Adenosyl-L-homocysteine + cobalt-precorrin 3 + H+ | cytoplasm | 2.1.1.130 | Nocardioides_massiliensis_GD13.RAST.CDS.2880 or Nocardioides_massiliensis_GD13.RAST.CDS.1824 | -
S adenosyl L methionine precorrin 1 C methyltransferase | S-Adenosyl-L-methionine + Precorrin 1 ⇌ S-Adenosyl-L-homocysteine + dihydrosirohydrochlorin | cytoplasm | - | Nocardioides_massiliensis_GD13.RAST.CDS.1701 or Nocardioides_massiliensis_GD13.RAST.CDS.2958 or Nocardioides_massiliensis_GD13.RAST.CDS.2206 | -
S adenosyl L methionine uroporphyrinogen III C methyltransferase | S-Adenosyl-L-methionine + Uroporphyrinogen III ⇌ S-Adenosyl-L-homocysteine + H+ + Precorrin 1 | cytoplasm | - | Nocardioides_massiliensis_GD13.RAST.CDS.2206 or Nocardioides_massiliensis_GD13.RAST.CDS.1701 or Nocardioides_massiliensis_GD13.RAST.CDS.2958 | -
precorrin-2 C20-methyltransferase | S-Adenosyl-L-methionine + dihydrosirohydrochlorin → S-Adenosyl-L-homocysteine + H+ + Precorrin 3 A | cytoplasm | 2.1.1.130 | Nocardioides_massiliensis_GD13.RAST.CDS.1824 or Nocardioides_massiliensis_GD13.RAST.CDS.2880 | -
Cobalamin biosynthesis protein CobG | H+ + 0.5 O2 + Precorrin 3 A → Precorrin 3B | cytoplasm | 1.14.13.83 | Nocardioides_massiliensis_GD13.RAST.CDS.1826 | -
precorrin-3B C17-methyltransferase | S-Adenosyl-L-methionine + Precorrin 3B → S-Adenosyl-L-homocysteine + 3 H+ + Precorrin 4 | cytoplasm | 2.1.1.131 | Nocardioides_massiliensis_GD13.RAST.CDS.2880 or Nocardioides_massiliensis_GD13.RAST.CDS.1824 | -
precorrin-4 C11-methyltransferase | S-Adenosyl-L-methionine + Precorrin 4 → S-Adenosyl-L-homocysteine + H+ + Precorrin 5 | cytoplasm | 2.1.1.133 | Nocardioides_massiliensis_GD13.RAST.CDS.2879 | -
Precorrin 5 <=> Precorrin 6X | S-Adenosyl-L-methionine + H2O + Precorrin 5 → Acetate + S-Adenosyl-L-homocysteine + H+ + Precorrin 6A | cytoplasm | 2.1.1.152 | Nocardioides_massiliensis_GD13.RAST.CDS.4460 | -
sirohydrochlorin dehydrogenase (NAD) | dihydrosirohydrochlorin + NAD+ → H+ + NADH + sirohydrochlorin | cytoplasm | 1.3.1.76, 2.1.1.107 | - | -
sirohydrochlorin ferrochelatase | Fe2+ + sirohydrochlorin → 3 H+ + Siroheme | cytoplasm | 2.1.1.107, 1.3.1.76, 4.99.1.4 | - | -
precorrin-3B C17-methyltransferase | S-Adenosyl-L-methionine + cobalt-precorrin 3 → S-Adenosyl-L-homocysteine + cobalt-precorrin 4 | cytoplasm | 2.1.1.131 | Nocardioides_massiliensis_GD13.RAST.CDS.2880 or Nocardioides_massiliensis_GD13.RAST.CDS.1824 | -
precorrin-4 C11-methyltransferase | S-Adenosyl-L-methionine + cobalt-precorrin 4 → S-Adenosyl-L-homocysteine + cobalt-precorrin 5 + H+ | cytoplasm | 2.1.1.133 | Nocardioides_massiliensis_GD13.RAST.CDS.2879 | -
precorrin-8X methylmutase | cobalt-precorrin 8 ⇌ Cobyrinate | cytoplasm | 5.4.1.2 | Nocardioides_massiliensis_GD13.RAST.CDS.1825 | -
Oxygen Independent coproporphyrinogen-III oxidase | 2 S-Adenosyl-L-methionine + Coproporphyrinogen III → 2 CO2 + 2 5-Deoxyadenosine + 2 L-methionine + Protoporphyrinogen IX | cytoplasm | 1.3.99.22 | - | -
cob(II)yrinic acid a,c-diamide reductase | 2 Cob(II)yrinate a,c diamide + NADH → 2 Cob(I)yrinate a,c diamide + H+ + NAD+ | cytoplasm | 1.16.8.1 | Nocardioides_massiliensis_GD13.RAST.CDS.1251 or Nocardioides_massiliensis_GD13.RAST.CDS.2526 | -
cob(I)yrinic acid a,c-diamide adenosyltransferase | ATP + Cob(I)yrinate a,c diamide + H+ → Adenosyl cobyrinate diamide + triphosphate(5-) | cytoplasm | 2.5.1.17 | Nocardioides_massiliensis_GD13.RAST.CDS.1877 or Nocardioides_massiliensis_GD13.RAST.CDS.2957 | -
adenosylcobyric acid synthase (glutamine-hydrolysing) | Adenosyl cobyrinate diamide + 4 ATP + 4 L-glutamine + 4 H2O → adenosyl-cobyric acid + 4 ADP + 4 L-glutamate + 4 H+ + 4 phosphate | cytoplasm | 6.3.5.10 | Nocardioides_massiliensis_GD13.RAST.CDS.4493 | -
adenosylcobinamide-phosphate synthase | adenosyl-cobyric acid + 1-Aminopropan-2-ol + ATP → Adenosyl cobinamide + ADP + H+ + phosphate | cytoplasm | 6.3.1.10 | Nocardioides_massiliensis_GD13.RAST.CDS.917 | -
adenosylcobinamide-phosphate synthase | adenosyl-cobyric acid + D-1-Aminopropan-2-ol O-phosphate + ATP → Adenosyl cobinamide phosphate + ADP + H+ + phosphate | cytoplasm | 6.3.1.10 | Nocardioides_massiliensis_GD13.RAST.CDS.917 | -
precorrin-8X methylmutase | H+ + Precorrin 8 → Hydrogenobyrinate | cytoplasm | 5.4.1.2 | Nocardioides_massiliensis_GD13.RAST.CDS.1825 | -
alpha-ribazole 5-phosphate phosphatase | N1-(5-Phospho-alpha-D-ribosyl)-5,6-dimethylbenzimidazole + H2O → phosphate + N1-(alpha-D-ribosyl)-5,6-dimethylbenzimidazole | cytoplasm | 3.1.3.- | - | -
threonine-phosphate decarboxylase | H+ + L-Threonine O-3-phosphate → D-1-Aminopropan-2-ol O-phosphate + CO2 | cytoplasm | 4.1.1.81 | Nocardioides_massiliensis_GD13.RAST.CDS.916 | -

Genes: Nocardioides_massiliensis_GD13.RAST.CDS.2514, Nocardioides_massiliensis_GD13.RAST.CDS.917, Nocardioides_massiliensis_GD13.RAST.CDS.4493, Nocardioides_massiliensis_GD13.RAST.CDS.3025, Nocardioides_massiliensis_GD13.RAST.CDS.1877, Nocardioides_massiliensis_GD13.RAST.CDS.2957, Nocardioides_massiliensis_GD13.RAST.CDS.2880, Nocardioides_massiliensis_GD13.RAST.CDS.1824, Nocardioides_massiliensis_GD13.RAST.CDS.2879, Nocardioides_massiliensis_GD13.RAST.CDS.1825, Nocardioides_massiliensis_GD13.RAST.CDS.1251, Nocardioides_massiliensis_GD13.RAST.CDS.2526, Nocardioides_massiliensis_GD13.RAST.CDS.1701, Nocardioides_massiliensis_GD13.RAST.CDS.2958, Nocardioides_massiliensis_GD13.RAST.CDS.2206, Nocardioides_massiliensis_GD13.RAST.CDS.1826, Nocardioides_massiliensis_GD13.RAST.CDS.4460, Nocardioides_massiliensis_GD13.RAST.CDS.916

Subsystem: Vitamin B12 metabolism